FAD biosynthesis in Parvibaculum lavamentivorans DS-1

Class: Cofactor biosynthesis. Proteins placed by automatic annotation (unreviewed entries).

Sub-pathway: FAD from FMN
Step 1 of 1: FAD synthase (EC 2.7.7.2); riboflavin kinase (EC 2.7.1.26). Genes: Plav_0641 (A7HQT1)
  FMN + ATP + H(+) = FAD + diphosphate [RHEA:17237]
  riboflavin + ATP = FMN + ADP + H(+) [RHEA:14357]
